Sucrose biosynthesis in Tetradesmus obliquus

Class: Glycan biosynthesis. Proteins placed by automatic annotation (unreviewed entries).

Sub-pathway: sucrose from D-fructose 6-phosphate and UDP-alpha-D-glucose
Step 2 of 2: sucrose-phosphate phosphatase (EC 3.1.3.24). Genes: BQ4739_LOCUS10915 (A0A383VZ45)
  sucrose 6(F)-phosphate + H2O = sucrose + phosphate [RHEA:19289]
